Aromatic amino acid biosynthesis in Pontibrevibacter nitratireducens ALG8

Genome GCF_011290545.1 (Alphaproteobacteria); 17 of 23 orthologous groups present.

- AroG2, 3-deoxy-D-arabino-heptulosonate 7-phosphate (DAHP) synthase (COG3200; EC 2.5.1.54): G8E03_RS08505 (WP_166190660.1, 455 aa)
- AroB, 3-dehydroquinate synthetase (COG0337; EC 4.2.3.4): G8E03_RS10735 (WP_166191527.1, 379 aa)
- AroQ, 3-dehydroquinate dehydratase (COG0757; EC 4.2.1.10): G8E03_RS12660 (WP_166192502.1, 143 aa)
- AroE, Shikimate 5-dehydrogenase (COG0169; EC 1.1.1.25): G8E03_RS02955 (WP_166188522.1, 278 aa)
- AroK, Shikimate kinase (COG0703; EC 2.7.1.71): G8E03_RS01235 (WP_166187717.1, 154 aa), G8E03_RS10740 (WP_166191530.1, 181 aa)
- AroA, 5-enolpyruvylshikimate-3-phosphate synthase (COG0128; EC 2.5.1.19): G8E03_RS14550 (WP_166193493.1, 444 aa)
- AroC, Chorismate synthase (COG0082; EC 4.2.3.5): G8E03_RS01500 (WP_166187827.1, 367 aa)
- PheA, Chorismate mutase (COG1605; EC 5.4.99.5): G8E03_RS01350 (WP_166187765.1, 97 aa), G8E03_RS05405 (WP_166189501.1, 100 aa)
- PheA2, Prephenate dehydratase (COG0077; EC 4.2.1.51): G8E03_RS13915 (WP_166193149.1, 284 aa)
- TyrA, Prephenate dehydrogenase (COG0287; EC 1.3.1.12): G8E03_RS00920 (WP_166187581.1, 303 aa)
- TrpE, Anthranilate/para-aminobenzoate synthases component I (COG0147): G8E03_RS10785 (WP_166191554.1, 503 aa)
- PabA, Anthranilate/para-aminobenzoate synthase component II (glutamine amidotransferase) (COG0512): G8E03_RS10795 (WP_166191560.1, 198 aa)
- TrpD, Anthranilate phosphoribosyltransferase glycosyltransferase domain (COG0547; EC 2.4.2.18): G8E03_RS10800 (WP_166191563.1, 337 aa)
- TrpF, Phosphoribosylanthranilate isomerase (COG0135; EC 5.3.1.24): G8E03_RS14520 (WP_166193475.1, 220 aa)
- TrpC, Indole-3-glycerol phosphate synthase (COG0134; EC 4.1.1.48): G8E03_RS10810 (WP_166191569.1, 271 aa)
- TrpA, Tryptophan synthase alpha chain (COG0159; EC 4.2.1.20): G8E03_RS14490 (WP_166193460.1, 262 aa)
- TrpB, Tryptophan synthase beta chain (COG0133; EC 4.2.1.20): G8E03_RS14515 (WP_166193472.1, 406 aa)
Not found in this genome: AroGA (COG2876), AroG1 (COG0722), AroD (COG0710), AroK2 (COG1685), AroH (COG4401), TrpB2 (COG1350)
